Nucleotide metabolism > pyrimidines
Lactuca sativa, MapMan bin assignment (PLAZA 5.0)

Identifier: 6.2
Parent bin: Nucleotide metabolism
Child terms with annotated genes: Nucleotide metabolism > pyrimidines > de novo biosynthesis (17); Nucleotide metabolism > pyrimidines > salvage pathway (6); Nucleotide metabolism > pyrimidines > phosphotransfers (3); Nucleotide metabolism > pyrimidines > catabolism (10)

Nucleotide metabolism > pyrimidines > de novo biosynthesis (17):
Lsat_1_v5_gn_7_113801, Lsat_1_v5_gn_2_115701, Lsat_1_v5_gn_3_138320, Lsat_1_v5_gn_2_59481, Lsat_1_v5_gn_1_81640, Lsat_1_v5_gn_4_66761, Lsat_1_v5_gn_0_41420, Lsat_1_v5_gn_3_140860, Lsat_1_v5_gn_5_3200, Lsat_1_v5_gn_9_7920, Lsat_1_v5_gn_5_157360, Lsat_1_v5_gn_0_47481, Lsat_1_v5_gn_3_103521, Lsat_1_v5_gn_9_64201, Lsat_1_v5_gn_8_97760, Lsat_1_v5_gn_1_81660, Lsat_1_v5_gn_0_6420

Nucleotide metabolism > pyrimidines > salvage pathway (6):
Lsat_1_v5_gn_0_18220, Lsat_1_v5_gn_2_94120, Lsat_1_v5_gn_3_115820, Lsat_1_v5_gn_8_84641, Lsat_1_v5_gn_9_19861, Lsat_1_v5_gn_9_89160

Nucleotide metabolism > pyrimidines > phosphotransfers (3):
- Lsat_1_v5_gn_0_4941
- Lsat_1_v5_gn_2_128800
- Lsat_1_v5_gn_4_140001

Nucleotide metabolism > pyrimidines > catabolism (10):
Lsat_1_v5_gn_2_29420, Lsat_1_v5_gn_7_37501, Lsat_1_v5_gn_8_21800, Lsat_1_v5_gn_7_89660, Lsat_1_v5_gn_8_118500, Lsat_1_v5_gn_5_110080, Lsat_1_v5_gn_5_145481, Lsat_1_v5_gn_8_108681, Lsat_1_v5_gn_3_110020, Lsat_1_v5_gn_0_10461
